# DNA > synthesis/chromatin structure;Co-factor and vitamine metabolism > folate and vitamine K > vitamine K

Organism: Chlamydomonas reinhardtii
Source: MapMan bin assignment (MapMan 3, JGI v5.5)

DNA > synthesis/chromatin structure;Co-factor and vitamine metabolism > folate and vitamine K > vitamine K > DHNA phytyltransferase (1):
CHLRE_04g219787v5

Parent bin: DNA > synthesis/chromatin structure;Co-factor and vitamine metabolism > folate and vitamine K
Child terms with annotated genes: DNA > synthesis/chromatin structure;Co-factor and vitamine metabolism > folate and vitamine K > vitamine K > DHNA phytyltransferase (1)
